Terpenoid backbone biosynthesis in unclassified Flavonifractor (metagenomic species pangenome msp_0958)
Subsystem of Gut microbiome atlas model msp_0958, a genome-scale metabolic model of unclassified Flavonifractor (metagenomic species pangenome msp_0958). It holds 17 reactions.
The model file names no subsystems; reactions are grouped by the subsystem or pathway that their identifiers have in BiGG, VMH, KEGG or MetaCyc, so a group may be only a fragment of its pathway.

- 2 NAD + CoA + Mevalonic acid <-> 2 NADH + 2 H+ + HMG-CoA in the cytosol. (R)-Mevalonate:NAD+ oxidoreductase (CoA-acetylating) (EC 1.1.1.88), no gene assigned.
- ATP + Mevalonic acid -> ADP + 5-phosphomevalonate in the cytosol. ATP:(R)-mevalonate 5-phosphotransferase (EC 2.7.1.36), no gene assigned.
- ATP + 5-phosphomevalonate <-> ADP + 5-diphosphomevalonate in the cytosol. ATP:(R)-5-phosphomevalonate phosphotransferase (EC 2.7.4.2), no gene assigned.
- ATP + 5-diphosphomevalonate -> ADP + Phosphate + CO2 + Isopentenyldiphosphate in the cytosol. ATP:(R)-5-diphosphomevalonate carboxy-lyase (dehydrating) (EC 4.1.1.33), no gene assigned.
- Isopentenyldiphosphate <-> DMAPP in the cytosol. Isopentenyl-diphosphate delta3-delta2-isomerase (EC 5.3.3.2), no gene assigned.
- Isopentenyldiphosphate + DMAPP -> PPi + Geranyldiphosphate in the cytosol. Dimethylallyl-diphosphate:isopentenyl-diphosphate (EC 2.5.1.1, 2.5.1.10, 2.5.1.29), no gene assigned.
- Isopentenyldiphosphate + Geranyldiphosphate -> PPi + Farnesyldiphosphate in the cytosol. Geranyl-diphosphate:isopentenyl-diphosphate geranyltrans-transferase (EC 2.5.1.1, 2.5.1.10, 2.5.1.29), no gene assigned.
- Isopentenyldiphosphate + Farnesyldiphosphate -> PPi + Geranylgeranyl diphosphate in the cytosol. trans,trans-Farnesyl-diphosphate:isopentenyl-diphosphate (EC 2.5.1.29), no gene assigned.
- 7 Isopentenyldiphosphate + Farnesyldiphosphate -> 7 PPi + all trans Decaprenyl diphosphate in the cytosol. decaprenyl synthase (EC 2.5.1.91), no gene assigned.
- 7 Isopentenyldiphosphate + trans,trans,cis-Geranylgeranyl diphosphate -> 7 PPi + Bactoprenyl diphosphate in the cytosol. di-trans,poly-cis-Decaprenyl-diphosphate:isopentenyl-diphosphate (EC 2.5.1.31), no gene assigned.
- CTP + 2-C-methyl-D-erythritol4-phosphate <-> PPi + 4--cytidine5-diphospho-2-C-methyl-D-erythritol in the cytosol. CTP: 2-C-Methyl-D-erythritol 4-phosphate cytidylyltransferase (EC 2.7.7.60), no gene assigned.
- ATP + 4--cytidine5-diphospho-2-C-methyl-D-erythritol <-> ADP + 2-phospho-4--cytidine5-diphospho-2-C-methyl-D-erythritol in the cytosol. ATP: 4-(Cytidine 5'-diphospho)-2-C-methyl-D-erythritol (EC 2.7.1.148), no gene assigned.
- CMP + 2-C-methyl-D-erythritol2-4-cyclodiphosphate -> 2-phospho-4--cytidine5-diphospho-2-C-methyl-D-erythritol in the cytosol. 2-Phospho-4-(cytidine 5'-diphospho)-2-C-methyl-D-erythritol (EC 4.6.1.12), no gene assigned.
- NADP + 2-C-methyl-D-erythritol4-phosphate <-> NADPH + H+ + 1-deoxy-D-xylulose5-phosphate in the cytosol. 1-Deoxy-D-xylulose-5-phosphate isomeroreductase (EC 1.1.1.267), no gene assigned.
- 2-C-methyl-D-erythritol2-4-cyclodiphosphate + 2 Reducedferredoxin <-> H2O + 1-Hydroxy-2-methyl-2-butenyl 4-diphosphate + 2 Oxidizedferredoxin in the cytosol. (E)-4-hydroxy-3-methylbut-2-en-1-yl-diphosphate:oxidized ferredoxinoxidoreductase (hydrating) (EC 1.17.7.1), no gene assigned.
- NADPH + H+ + 1-Hydroxy-2-methyl-2-butenyl 4-diphosphate -> H2O + NADP + Isopentenyldiphosphate in the cytosol. isopentenyl-diphosphate:NAD(P)+ oxidoreductase (EC 1.17.1.2), no gene assigned.
- NADH + H+ + 1-Hydroxy-2-methyl-2-butenyl 4-diphosphate -> H2O + NAD + DMAPP in the cytosol. 1-hydroxy-2-methyl-2-(E)-butenyl 4-diphosphate reductase (dmpp) (EC 1.17.1.2), no gene assigned.